L-lysine biosynthesis via DAP pathway in Pestalotiopsis fici W106-1

Class: Amino-acid biosynthesis. Proteins placed by automatic annotation (unreviewed entries).

Sub-pathway: (S)-tetrahydrodipicolinate from L-aspartate
Step 2 of 4: aspartate-semialdehyde dehydrogenase (EC 1.2.1.11). Genes: PFICI_10130 (W3WW17)
  L-aspartate 4-semialdehyde + phosphate + NADP(+) = 4-phospho-L-aspartate + NADPH + H(+) [RHEA:24284]
